Pathway: D-Amino acid metabolism - Methylomonas stagni
KEGG pathway msta00470
Organism: Methylomonas stagni (Prokaryotes > Bacteria > other Gammaproteobacteria > Methylomonas)
Derived from the reference map by orthology, which does not show that the pathway is active here.
Only part of this genome's gene assignments is listed here.
Class: Metabolism > Metabolism of other amino acids

Reactions:
  LL-2,6-Diaminoheptanedioate <=> meso-2,6-Diaminoheptanedioate (R02735, EC 5.1.1.7). Catalysed by diaminopimelate epimerase: dapF (ACP4CD_15160).
